AGORA2 Proteus mirabilis CYPM1: Cholesterol metabolism
Organism: Proteus mirabilis CYPM1
4 reactions and 3 genes.
Reactions are grouped by the subsystem they have in other AGORA2 strains.

- Dimethylallyl diphosphate + Isopentenyl diphosphate -> Geranyl diphosphate + Diphosphate in the cytoplasm. Dimethylallyltranstransferase (EC 2.5.1.1), encoded by Proteus_mirabilis_CYPM1__.RAST.CDS.662 and unknown genes and Proteus_mirabilis_CYPM1__.RAST.CDS.283.
- Geranyl diphosphate + Isopentenyl diphosphate -> Farnesyl diphosphate + Diphosphate in the cytoplasm. Geranyltranstransferase (EC 2.5.1.10), encoded by unknown gene and Proteus_mirabilis_CYPM1__.RAST.CDS.283 and unknown gene and Proteus_mirabilis_CYPM1__.RAST.CDS.662.
- Farnesyl diphosphate + Isopentenyl diphosphate -> 2-trans,6-trans,10-trans-geranylgeranyl diphosphate(3-) + Diphosphate in the cytoplasm. Farnesyltranstransferase (EC 2.5.1.29), encoded by Proteus_mirabilis_CYPM1__.RAST.CDS.283.
- Farnesyl diphosphate + Isopentenyl diphosphate -> Diphosphate + trans,trans,cis-Geranylgeranyl diphosphate in the cytoplasm. Farnesyltranstransferase (Trans, Trans, Cis-Geranylgeranyl Diphosphate-Generating) (EC 2.5.1.-), encoded by Proteus_mirabilis_CYPM1__.RAST.CDS.2781.

Genes: Proteus_mirabilis_CYPM1__.RAST.CDS.662, Proteus_mirabilis_CYPM1__.RAST.CDS.283, Proteus_mirabilis_CYPM1__.RAST.CDS.2781